Cytoskeleton organisation > actin and tubulin folding > CCT chaperonin folding complex > subunit gamma (CCT3)
Magnolia biondii, MapMan bin assignment (PLAZA 5.0)

Identifier: 20.3.1.3
Parent bin: Cytoskeleton organisation > actin and tubulin folding > CCT chaperonin folding complex

Genes assigned to this bin (2):
- MBI10_g10239_MAGBIO
- MBI19_g25007_MAGBIO
